Lysosome - Protobothrops mucrosquamatus (Taiwan habu)
KEGG pathway pmur04142
Organism: Protobothrops mucrosquamatus (Taiwan habu) (Eukaryotes > Animals > Reptiles > Squamata)
The steps and any description are KEGG's general ones. This genome's genes are matched to them by orthology.
Class: Cellular Processes > Transport and catabolism

Lysosomes are membrane-delimited organelles in animal cells serving as the cell's main digestive compartment to which all sorts of macromolecules are delivered for degradation. They contain more than 40 hydrolases in an acidic environment (pH of about 5). After synthesis in the ER, lysosomal enzymes are decorated with mannose-6-phosphate residues, which are recognized by mannose-6-phosphate receptors in the trans-Golgi network. They are packaged into clathrin-coated vesicles and are transported to late endosomes. Substances for digestion are acquired by the lysosomes via a series of processes including endocytosis, phagocytosis, and autophagy.

## Genes
ATP6V0A1 (107282653): V-type proton ATPase 116 kDa subunit a [K02154]
ATP6V0A2 (107285456): V-type proton ATPase 116 kDa subunit a [K02154]
TCIRG1 (107293634): V-type proton ATPase 116 kDa subunit a [K02154]
ATP6V0A4 (107291333): V-type proton ATPase 116 kDa subunit a [K02154]
ATP6V0D2 (107284959): V-type proton ATPase subunit d 2 [K02146]
ATP6V0D1 (107284169): V-type proton ATPase subunit d 1 [K02146]
ATP6V1H (107291185): V-type proton ATPase subunit H [K02144]
107293157: V-type proton ATPase subunit S1-like [K03662]
ATP6AP1 (107286697): V-type proton ATPase subunit S1 [K03662]
ATP6V0C (107292229): V-type proton ATPase 16 kDa proteolipid subunit [K02155]
ATP6V0B (107283442): V-type proton ATPase 21 kDa proteolipid subunit isoform X1 [K03661]
DMXL1 (107294347): dmX-like protein 1 [K24155]
DMXL2 (107298089): dmX-like protein 2 [K24155]
107286034: WD repeat-containing protein 7-like [K24738]
CTSA (107298445): lysosomal protective protein [K13289; EC 3.4.16.5]
107301213: cathepsin B-like [K01363; EC 3.4.22.1]
CTSB (107289312): cathepsin B [K01363; EC 3.4.22.1]
CTSC (107294161): dipeptidyl peptidase 1 [K01275; EC 3.4.14.1]
CTSD (107290778): cathepsin D [K01379; EC 3.4.23.5]
107282504: cathepsin D-like [K01379; EC 3.4.23.5]
CTSE (107292374): cathepsin E [K01382; EC 3.4.23.34]
107283823: cathepsin E-like [K01382; EC 3.4.23.34]
107293806: cathepsin F-like [K01373; EC 3.4.22.41]
CTSH (107283909): pro-cathepsin H [K01366; EC 3.4.22.16]
CTSK (107292918): cathepsin K [K01371; EC 3.4.22.38]
107301120: cathepsin S-like [K01365; EC 3.4.22.15]
107295321: cathepsin L1 [K01365; EC 3.4.22.15]
107300486: cathepsin L1-like [K01365; EC 3.4.22.15]
107300965: cathepsin L1-like [K01365; EC 3.4.22.15]
107298633: cathepsin L1 [K01365; EC 3.4.22.15]
107297057: cathepsin L1-like [K01365; EC 3.4.22.15]
CTSO (107287975): cathepsin O [K01374; EC 3.4.22.42]
CTSS (107292919): cathepsin S [K01368; EC 3.4.22.27]
CTSW (107297107): cathepsin W [K08569; EC 3.4.22.-]
107294709: cathepsin Z [K08568; EC 3.4.18.1]
107295542: cathepsin Z [K08568; EC 3.4.18.1]
LGMN (107298068): legumain [K01369; EC 3.4.22.34]
TPP1 (107288659): tripeptidyl-peptidase 1 [K01279; EC 3.4.14.9]
GLA (107291584): alpha-galactosidase A [K01189; EC 3.2.1.22]
GLB1 (107293627): beta-galactosidase [K12309; EC 3.2.1.23]
107290641: lysosomal alpha-glucosidase-like [K12316; EC 3.2.1.20]
GAA (107288787): lysosomal alpha-glucosidase [K12316; EC 3.2.1.20]
107299550: lysosomal acid glucosylceramidase-like [K01201; EC 3.2.1.45]
107299551: lysosomal acid glucosylceramidase-like [K01201; EC 3.2.1.45]
107299552: lysosomal acid glucosylceramidase-like [K01201; EC 3.2.1.45]
107299553: lysosomal acid glucosylceramidase-like [K01201; EC 3.2.1.45]
107299554: lysosomal acid glucosylceramidase-like [K01201; EC 3.2.1.45]
IDUA (107291845): alpha-L-iduronidase [K01217; EC 3.2.1.76]
107284005: alpha-N-acetylgalactosaminidase-like [K01204; EC 3.2.1.49]
NAGA (107285348): alpha-N-acetylgalactosaminidase [K01204; EC 3.2.1.49]
NAGLU (107282677): alpha-N-acetylglucosaminidase [K01205; EC 3.2.1.50]
GALC (107291164): galactocerebrosidase [K01202; EC 3.2.1.46]
GUSB (107287132): beta-glucuronidase [K01195; EC 3.2.1.31]
FUCA2 (107286870): plasma alpha-L-fucosidase isoform X1 [K01206; EC 3.2.1.51]
FUCA1 (107290746): tissue alpha-L-fucosidase [K01206; EC 3.2.1.51]
HEXA (107299997): beta-hexosaminidase subunit alpha [K12373; EC 3.2.1.52]
HEXB (107291173): beta-hexosaminidase subunit beta [K12373; EC 3.2.1.52]
MANBA (107299013): beta-mannosidase [K01192; EC 3.2.1.25]
MAN2B1 (107286892): lysosomal alpha-mannosidase [K12311; EC 3.2.1.24]
NEU1 (107298256): sialidase-1 [K01186; EC 3.2.1.18]
107293071: hyaluronidase-4-like [K01197; EC 3.2.1.35]
107296493: hyaluronidase-4-like [K01197; EC 3.2.1.35]
107293142: hyaluronidase [K01197; EC 3.2.1.35]
HYAL2 (107288720): hyaluronidase-2 [K01197; EC 3.2.1.35]
HYAL1 (107288729): hyaluronidase-1 isoform X1 [K01197; EC 3.2.1.35]
HYAL3 (107288731): hyaluronidase-3 [K01197; EC 3.2.1.35]
ARSA (107298546): arylsulfatase A [K01134; EC 3.1.6.8]
ARSB (107287875): arylsulfatase B [K01135; EC 3.1.6.12]
ARSG (107282575): arylsulfatase G [K12381; EC 3.1.6.-]
GALNS (107283519): N-acetylgalactosamine-6-sulfatase [K01132; EC 3.1.6.4]
107287959: N-acetylglucosamine-6-sulfatase [K01137; EC 3.1.6.14]
GNS (107291795): N-acetylglucosamine-6-sulfatase isoform X2 [K01137; EC 3.1.6.14]
IDS (107291666): iduronate 2-sulfatase [K01136; EC 3.1.6.13]
SGSH (107288798): N-sulphoglucosamine sulphohydrolase [K01565; EC 3.10.1.1]
LIPA (107293843): lysosomal acid lipase/cholesteryl ester hydrolase [K01052; EC 3.1.1.13]
107302726: lysosomal acid lipase/cholesteryl ester hydrolase-like [K01052; EC 3.1.1.13]
114923095: LOW QUALITY PROTEIN: lipase member K-like [K01052; EC 3.1.1.13]
PLA2G15 (107297626): group XV phospholipase A2 [K06129; EC 3.1.1.5]
DNASE2 (107285126): deoxyribonuclease-2-alpha [K01158; EC 3.1.22.1]
ACP2 (107289837): lysosomal acid phosphatase [K14410; EC 3.1.3.2]
ACP5 (107285149): tartrate-resistant acid phosphatase type 5 [K14379; EC 3.1.3.2]
SMPD1 (107288653): sphingomyelin phosphodiesterase [K12350; EC 3.1.4.12]
ASAH1 (107301677): acid ceramidase [K12348; EC 3.5.1.23]
AGA (107285704): N(4)-(beta-N-acetylglucosaminyl)-L-asparaginase [K01444; EC 3.5.1.26]
107285431: prosaposin [K12382]
114922409: prosaposin-like [K12382]
GM2A (107295507): ganglioside GM2 activator [K12383]
PPT2 (107294851): lysosomal thioesterase PPT2 [K01074; EC 3.1.2.22]
PPT1 (107301587): palmitoyl-protein thioesterase 1 [K01074; EC 3.1.2.22]
LAMP2 (107302746): lysosome-associated membrane glycoprotein 2 [K06528]
LAMP1 (107290442): lysosome-associated membrane glycoprotein 1 [K06528]
LAMP3 (107293261): lysosome-associated membrane glycoprotein 3 [K06562]
CD68 (114923461): macrosialin [K06501]
CD63 (107294929): CD63 antigen [K06497]
SCARB2 (107297787): lysosome membrane protein 2 [K12384]
NPC1 (107292297): NPC intracellular cholesterol transporter 1 isoform X2 [K12385]
NPC2 (107293074): NPC intracellular cholesterol transporter 2 [K13443]
CTNS (107297140): cystinosin [K12386]
SLC17A5 (107288828): sialin isoform X1 [K12301]
SLC11A1 (107291471): natural resistance-associated macrophage protein 1 isoform X1 [K12347]
SLC11A2 (107291517): natural resistance-associated macrophage protein 2 isoform X2 [K21398]
LAPTM4B (107285396): lysosomal-associated transmembrane protein 4B [K12387]
LAPTM4A (107290367): lysosomal-associated transmembrane protein 4A [K12387]
ABCA2 (107297250): ATP-binding cassette sub-family A member 2 [K05642]
ABCB9 (107285439): ATP-binding cassette sub-family B member 9 [K05656]
ENTPD4 (107293144): ectonucleoside triphosphate diphosphohydrolase 4 [K12305; EC 3.6.1.6]
SORT1 (107302526): sortilin [K12388]
107289892: battenin-like [K12389]
CLN3 (107282464): battenin [K12389]
CLN5 (107303130): ceroid-lipofuscinosis neuronal protein 5 [K12390]
107298409: major facilitator superfamily domain-containing protein 8 [K12307]
MFSD8 (107290571): major facilitator superfamily domain-containing protein 8 [K12307]
HGSNAT (107302378): heparan-alpha-glucosaminide N-acetyltransferase [K10532; EC 2.3.1.78]
SUMF1 (107296296): formylglycine-generating enzyme [K13444; EC 1.8.3.7]
GNPTAB (107289471): N-acetylglucosamine-1-phosphotransferase subunits alpha/beta [K08239; EC 2.7.8.17]
GNPTG (107302623): N-acetylglucosamine-1-phosphotransferase subunit gamma [K10087]
NAGPA (107295339): N-acetylglucosamine-1-phosphodiester alpha-N-acetylglucosaminidase [K01125; EC 3.1.4.45]
107297935: cation-independent mannose-6-phosphate receptor [K06564]
107292065: cation-independent mannose-6-phosphate receptor [K06564]
M6PR (107295563): cation-dependent mannose-6-phosphate receptor [K10089]
CLTA (107293129): clathrin light chain A [K04644]
CLTB (107292443): clathrin light chain B [K04645]
CLTCL1 (107292966): clathrin heavy chain 2 [K04646]
AP1G2 (107293105): AP-1 complex subunit gamma-like 2 [K12391]
AP1G1 (107283529): AP-1 complex subunit gamma-1 [K12391]
AP1B1 (107288783): AP-1 complex subunit beta-1 isoform X1 [K12392]
AP1M2 (107291621): AP-1 complex subunit mu-2 isoform X1 [K12393]
AP1M1 (107282208): AP-1 complex subunit mu-1 [K12393]
AP1S2 (107296335): AP-1 complex subunit sigma-2 isoform X1 [K12394]
AP1S1 (107285054): AP-1 complex subunit sigma-1A [K12394]
AP1S3 (107290158): AP-1 complex subunit sigma-3 [K12395]
AP3D1 (107282258): AP-3 complex subunit delta-1 [K12396]
AP3B2 (107289654): AP-3 complex subunit beta-2 isoform X1 [K12397]
AP3B1 (107284602): AP-3 complex subunit beta-1 [K12397]
AP3M1 (107287899): AP-3 complex subunit mu-1 [K12398]
AP3M2 (107287971): AP-3 complex subunit mu-2 [K12398]
AP3S1 (107290892): AP-3 complex subunit sigma-1 [K12399]
AP4E1 (107288672): AP-4 complex subunit epsilon-1 [K12400]
AP4B1 (107299884): AP-4 complex subunit beta-1 [K12401]
AP4M1 (107296116): AP-4 complex subunit mu-1 [K12402]
AP4S1 (107287622): AP-4 complex subunit sigma-1 [K12403]
GGA3 (107292718): ADP-ribosylation factor-binding protein GGA3 [K12404]
GGA1 (107288634): ADP-ribosylation factor-binding protein GGA1 [K12404]
MCOLN1 (107287121): mucolipin-1 [K04992]
107296637: lipopolysaccharide-induced tumor necrosis factor-alpha factor homolog [K19363]
LITAF (107284006): lipopolysaccharide-induced tumor necrosis factor-alpha factor [K19363]

## Compounds on the reference map, across all species
ATP; ADP; D-Mannose; D-Mannose 6-phosphate

## Related pathways
Other glycan degradation; Glycosaminoglycan degradation; SNARE interactions in vesicular transport; Autophagy - animal; Endocytosis
